Organism: Boechera stricta
Source: PlantRegMap
Method: promoter motif matches that lie in conserved elements or pass the FunTFBS conservation filter

Targets with a functional binding site (FunTFBS) (7):
Bostr.13175s0076, Bostr.13175s0077, Bostr.13671s0060, Bostr.18351s0335, Bostr.26833s0871, Bostr.2902s0034, Bostr.30275s0109

Targets with a motif in a conserved element (110):
Bostr.23794s0352, Bostr.25542s0209, Bostr.5325s0026, Bostr.7305s0064, Bostr.10064s0043, Bostr.26675s0068, Bostr.18473s0219, Bostr.6864s0171, Bostr.28625s0235, Bostr.29344s0001, Bostr.19424s0549, Bostr.0597s0202, Bostr.18473s0146, Bostr.0568s0521, Bostr.7867s0069, Bostr.3288s0123, Bostr.6864s0123, Bostr.0568s0453, Bostr.6864s0178, Bostr.10689s0120, Bostr.13208s0046, Bostr.0556s0591, Bostr.23794s0787, Bostr.23794s0865, Bostr.20129s0388,
Bostr.13129s0479, Bostr.25993s0547, Bostr.7128s0146, Bostr.26959s0052, Bostr.20129s0439, Bostr.19424s0916, Bostr.30275s0381, Bostr.7128s0566, Bostr.19424s1106, Bostr.10040s0100, Bostr.29505s0014, Bostr.23794s0732, Bostr.15697s0260, Bostr.15697s0472, Bostr.6251s0072, Bostr.15697s0278, Bostr.3148s0081, Bostr.22252s0005, Bostr.7128s0354, Bostr.20129s0460, Bostr.26833s0146, Bostr.2570s0252, Bostr.26527s0137, Bostr.25993s0035, Bostr.26527s0414,
Bostr.11568s0021, Bostr.19424s0814, Bostr.10089s0014, Bostr.3148s0226, Bostr.13158s0285, Bostr.25542s0197, Bostr.23794s0252, Bostr.18473s0113, Bostr.25993s0042, Bostr.3148s0055, Bostr.19424s0085, Bostr.13158s0216, Bostr.26959s0033, Bostr.25542s0198, Bostr.23794s0155, Bostr.26833s0497, Bostr.0568s0267, Bostr.29827s0039, Bostr.13158s0237, Bostr.7128s0516, Bostr.13129s0503, Bostr.19424s0441, Bostr.26675s0252, Bostr.7867s0406, Bostr.29827s0176,
Bostr.7365s0032, Bostr.10273s0464, Bostr.10040s0101, Bostr.7867s0648, Bostr.26675s0331, Bostr.6864s0063, Bostr.12659s0391, Bostr.18351s0059, Bostr.26833s0496, Bostr.0556s0017, Bostr.20903s0184, Bostr.0556s0580, Bostr.5325s0086, Bostr.5022s0107, Bostr.7867s1339, Bostr.26833s0902, Bostr.15697s0199, Bostr.7128s0145, Bostr.25219s0299, Bostr.25993s0601, Bostr.19424s0635, Bostr.23794s0353, Bostr.14547s0019, Bostr.26833s0160, Bostr.1460s0210,
Bostr.25542s0013, Bostr.23794s0747, Bostr.26527s0345, Bostr.2392s0035, Bostr.18473s0234, Bostr.3288s0165, Bostr.24513s0149, Bostr.22157s0011, Bostr.10199s0020, Bostr.20910s0011

Regulon: Bostr.0124s0106 targets
